Organism: Secale cereale
Source: MapMan bin assignment (PLAZA 5.0)

Genes assigned to this bin (4):
GWHGASIY008295, GWHGASIY009955, GWHGASIY009682, GWHGASIY009954

MapMan bin: Solute transport > carrier-mediated transport > MFS superfamily > SP family > inositol transporter (INT)
Identifier: 24.2.2.1.3
Parent bin: Solute transport > carrier-mediated transport > MFS superfamily > SP family
